Glutamicibacter_sp__S1_bc1__testmultiplegenomes_RAST_fbamodel_SEED_model (TheMEMOLab/SalmonMicrobialGenomeAtlas_SMGA): Phenylalanine, tyrosine and tryptophan biosynthesis
Organism: Glutamicibacter sp.
20 reactions and 21 genes.
The model file names no subsystems; reactions are grouped by the subsystem or pathway that their identifiers have in BiGG, VMH, KEGG or MetaCyc, so a group may be only a fragment of its pathway.

reaction | equation | compartment | EC | gene rule | PMID
L arogenate NADP plus oxidoreductase | NADP + Pretyrosine → NADPH + CO2 + L-Tyrosine | cytosol_0 | 1.3.1.78, 1.3.1.79 | Glutamicibacter_sp._S1_bc1__testmultiplegenomes.RAST.CDS.3276 | -
ATP:shikimate 3-phosphotransferase | ATP + Shikimate → ADP + H+ + 3-phosphoshikimate | cytosol_0 | 2.7.1.71 | Glutamicibacter_sp._S1_bc1__testmultiplegenomes.RAST.CDS.82 | -
Phosphoenolpyruvate 3 phosphoshikimate 5 O 1 carboxyvinyl transferase | Phosphoenolpyruvate + 3-phosphoshikimate ⇌ Phosphate + 5-O--1-Carboxyvinyl-3-phosphoshikimate | cytosol_0 | 2.5.1.19 | Glutamicibacter_sp._S1_bc1__testmultiplegenomes.RAST.CDS.3322 | -
5 O 1 Carboxyvinyl 3 phosphoshikimate phosphate lyase chorismate forming | 5-O--1-Carboxyvinyl-3-phosphoshikimate → Phosphate + Chorismate | cytosol_0 | 4.2.3.5 | Glutamicibacter_sp._S1_bc1__testmultiplegenomes.RAST.CDS.83 | -
Chorismate pyruvate-lyase (amino-accepting) | L-Glutamine + Chorismate → Pyruvate + L-Glutamate + H+ + Anthranilate | cytosol_0 | 4.1.3.27 | Glutamicibacter_sp._S1_bc1__testmultiplegenomes.RAST.CDS.2012 and Glutamicibacter_sp._S1_bc1__testmultiplegenomes.RAST.CDS.409 | -
N 5 Phospho D ribosylanthranilate pyrophosphate phosphoribosyl transferase | Anthranilate + PRPP → PPi + H+ + N-5-phosphoribosyl-anthranilate | cytosol_0 | 2.4.2.18 | Glutamicibacter_sp._S1_bc1__testmultiplegenomes.RAST.CDS.13 | -
N-(5-Phospho-beta-D-ribosyl)anthranilate ketol-isomerase | N-5-phosphoribosyl-anthranilate ⇌ 1-(2-carboxyphenylamino)-1-deoxyribulose 5-phosphate | cytosol_0 | 5.3.1.24 | Glutamicibacter_sp._S1_bc1__testmultiplegenomes.RAST.CDS.1120 | -
1 2 Carboxyphenylamino 1 deoxy D ribulose 5 phosphate carboxy lyasecyclizing | H+ + 1-(2-carboxyphenylamino)-1-deoxyribulose 5-phosphate → H2O + CO2 + Indoleglycerol phosphate | cytosol_0 | 4.1.1.48 | Glutamicibacter_sp._S1_bc1__testmultiplegenomes.RAST.CDS.406 | -
1S 2R 1 C indol 3 ylglycerol 3 phosphate D glyceraldehyde 3 phosphate lyase | Indoleglycerol phosphate ⇌ Glyceraldehyde3-phosphate + indol | cytosol_0 | 4.1.2.8, 4.2.1.20 | Glutamicibacter_sp._S1_bc1__testmultiplegenomes.RAST.CDS.404 and Glutamicibacter_sp._S1_bc1__testmultiplegenomes.RAST.CDS.405 | -
L serine hydro lyase adding indole L tryptophan forming | L-Serine + indol → H2O + L-Tryptophan | cytosol_0 | 4.2.1.122, 4.2.1.20 | Glutamicibacter_sp._S1_bc1__testmultiplegenomes.RAST.CDS.405 and Glutamicibacter_sp._S1_bc1__testmultiplegenomes.RAST.CDS.404 | -
Chorismate pyruvatemutase | Chorismate → Prephenate | cytosol_0 | 5.4.99.5 | Glutamicibacter_sp._S1_bc1__testmultiplegenomes.RAST.CDS.550 or (Glutamicibacter_sp._S1_bc1__testmultiplegenomes.RAST.CDS.3120 or Glutamicibacter_sp._S1_bc1__testmultiplegenomes.RAST.CDS.1550 or Glutamicibacter_sp._S1_bc1__testmultiplegenomes.RAST.CDS.2048) | -
Prephenate:NAD+ oxidoreductase(decarboxylating) | NAD + Prephenate → NADH + CO2 + p-hydroxyphenylpyruvate | cytosol_0 | 1.3.1.12 | Glutamicibacter_sp._S1_bc1__testmultiplegenomes.RAST.CDS.3322 | -
prephenate hydro lyase decarboxylating phenylpyruvate forming | H+ + Prephenate → H2O + CO2 + Phenylpyruvate | cytosol_0 | 4.2.1.51, 4.2.1.91 | Glutamicibacter_sp._S1_bc1__testmultiplegenomes.RAST.CDS.550 or (Glutamicibacter_sp._S1_bc1__testmultiplegenomes.RAST.CDS.2048 or Glutamicibacter_sp._S1_bc1__testmultiplegenomes.RAST.CDS.3120 or Glutamicibacter_sp._S1_bc1__testmultiplegenomes.RAST.CDS.1550) | -
chorismate pyruvate lyase amino accepting anthranilate forming | NH3 + Chorismate → H2O + Pyruvate + H+ + Anthranilate | cytosol_0 | 4.1.3.27 | Glutamicibacter_sp._S1_bc1__testmultiplegenomes.RAST.CDS.409 and Glutamicibacter_sp._S1_bc1__testmultiplegenomes.RAST.CDS.2012 | -
Shikimate NADP plus 3 oxidoreductase | NADP + Shikimate ⇌ NADPH + H+ + 3-Dehydroshikimate | cytosol_0 | 1.1.1.25, 1.1.1.282 | Glutamicibacter_sp._S1_bc1__testmultiplegenomes.RAST.CDS.84 or Glutamicibacter_sp._S1_bc1__testmultiplegenomes.RAST.CDS.1032 | -
L arogenate hydro lyase decarboxylating L phenylalanine forming | H+ + Pretyrosine → H2O + CO2 + L-Phenylalanine | cytosol_0 | 4.2.1.51, 4.2.1.91 | Glutamicibacter_sp._S1_bc1__testmultiplegenomes.RAST.CDS.1550 | -
Phosphoenolpyruvate D erythrose 4 phosphate C 1 carboxyvinyltransferase phosphate hydrolysing 2 carboxy 2 oxoethyl forming | H2O + Phosphoenolpyruvate + D-Erythrose4-phosphate → Phosphate + DAHP | cytosol_0 | 2.5.1.54, 4.1.2.15 | Glutamicibacter_sp._S1_bc1__testmultiplegenomes.RAST.CDS.3298 | -
2 Dehydro 3 deoxy D arabino heptonate 7 phosphate phosphate lyase cyclyzing | DAHP → Phosphate + 5-Dehydroquinate | cytosol_0 | 4.2.3.4 | Glutamicibacter_sp._S1_bc1__testmultiplegenomes.RAST.CDS.80 or Glutamicibacter_sp._S1_bc1__testmultiplegenomes.RAST.CDS.81 | -
3-Dehydroquinate hydro-lyase | 5-Dehydroquinate → H2O + 3-Dehydroshikimate | cytosol_0 | 4.2.1.10 | Glutamicibacter_sp._S1_bc1__testmultiplegenomes.RAST.CDS.932 | -
L-arogenate:NAD+ oxidoreductase | NAD + Pretyrosine → NADH + CO2 + L-Tyrosine | cytosol_0 | 1.3.1.43, 1.3.1.79 | Glutamicibacter_sp._S1_bc1__testmultiplegenomes.RAST.CDS.3276 | -

Genes: Glutamicibacter_sp._S1_bc1__testmultiplegenomes.RAST.CDS.404, Glutamicibacter_sp._S1_bc1__testmultiplegenomes.RAST.CDS.405, Glutamicibacter_sp._S1_bc1__testmultiplegenomes.RAST.CDS.3276, Glutamicibacter_sp._S1_bc1__testmultiplegenomes.RAST.CDS.82, Glutamicibacter_sp._S1_bc1__testmultiplegenomes.RAST.CDS.3322, Glutamicibacter_sp._S1_bc1__testmultiplegenomes.RAST.CDS.80, Glutamicibacter_sp._S1_bc1__testmultiplegenomes.RAST.CDS.81, Glutamicibacter_sp._S1_bc1__testmultiplegenomes.RAST.CDS.2012, Glutamicibacter_sp._S1_bc1__testmultiplegenomes.RAST.CDS.409, Glutamicibacter_sp._S1_bc1__testmultiplegenomes.RAST.CDS.550, Glutamicibacter_sp._S1_bc1__testmultiplegenomes.RAST.CDS.3120, Glutamicibacter_sp._S1_bc1__testmultiplegenomes.RAST.CDS.1550, Glutamicibacter_sp._S1_bc1__testmultiplegenomes.RAST.CDS.2048, Glutamicibacter_sp._S1_bc1__testmultiplegenomes.RAST.CDS.84, Glutamicibacter_sp._S1_bc1__testmultiplegenomes.RAST.CDS.1032, Glutamicibacter_sp._S1_bc1__testmultiplegenomes.RAST.CDS.83, Glutamicibacter_sp._S1_bc1__testmultiplegenomes.RAST.CDS.1120, Glutamicibacter_sp._S1_bc1__testmultiplegenomes.RAST.CDS.13, Glutamicibacter_sp._S1_bc1__testmultiplegenomes.RAST.CDS.932, Glutamicibacter_sp._S1_bc1__testmultiplegenomes.RAST.CDS.3298, Glutamicibacter_sp._S1_bc1__testmultiplegenomes.RAST.CDS.406